(R)-pantothenate biosynthesis in Denitrobaculum tricleocarpae

Class: Cofactor biosynthesis. Proteins placed by automatic annotation (unreviewed entries).

Sub-pathway: (R)-pantoate from 3-methyl-2-oxobutanoate
Step 1 of 2: 3-methyl-2-oxobutanoate hydroxymethyltransferase (EC 2.1.2.11). Genes: panB (FKG95_01410, A0A545U1G2)
  (6R)-5,10-methylene-5,6,7,8-tetrahydrofolate + 3-methyl-2-oxobutanoate + H2O = 2-dehydropantoate + (6S)-5,6,7,8-tetrahydrofolate [RHEA:11824]
Step 2 of 2: 2-dehydropantoate 2-reductase (EC 1.1.1.169). Genes: FKG95_24160 (A0A545TAY7), panE (FKG95_10295, A0A545TTK9)
  (R)-pantoate + NADP(+) = 2-dehydropantoate + NADPH + H(+) [RHEA:16233]

Sub-pathway: (R)-pantothenate from (R)-pantoate and beta-alanine
Step 1 of 1: pantoate--beta-alanine ligase (AMP-forming) (EC 6.3.2.1). Genes: panC (FKG95_01415, A0A545U1C6)
  (R)-pantoate + beta-alanine + ATP = (R)-pantothenate + AMP + diphosphate + H(+) [RHEA:10912]
